Salivary secretion - Lynx rufus (bobcat)
KEGG pathway lruf04970
Organism: Lynx rufus (bobcat) (Eukaryotes > Animals > Mammals > Carnivora)
The steps and any description are KEGG's general ones. This genome's genes are matched to them by orthology.
Class: Organismal Systems > Digestive system

Interactions and regulation (reference wiring, genes placed by orthology)
L-Noradrenaline activates ADRB1/ADRB2/ADRB3 and ADRA1A/ADRA1B/ADRA1D.
ADRB1/ADRB2/ADRB3 activates GNAS/124503255 [GNAS].
GNAS/124503255 [GNAS] activates ADCY1 group (ADCY1, ADCY2, ADCY3, ADCY4, ADCY5, ADCY6, ADCY7, ADCY8, ADCY9).
ADCY1 group activates 3',5'-Cyclic AMP.
3',5'-Cyclic AMP activates PRKACB/PRKACA.
ADRA1A/ADRA1B/ADRA1D activates 124528694 [GNAQ].
124528694 [GNAQ] activates PLCB4 group (PLCB4, PLCB1, PLCB3, PLCB2).
PLCB4 group activates Diacylglycerol and D-myo-Inositol 1,4,5-trisphosphate.
Diacylglycerol activates PRKCA/PRKCB/PRKCG.
D-myo-Inositol 1,4,5-trisphosphate activates ITPR1/ITPR2/ITPR3.
Acetylcholine activates CHRM3.
CHRM3 activates 124528694 [GNAQ].
Calcium cation activates CALM2 group (CALM2, CALML4, CALM3, CALM1, CALML6, 124502502 [CALM], 124502628 [CALM]).
Calcium cation acts indirectly on KCNN4, KCNMA1, BEST2 and AQP5.
CALM2 group activates NOS1.
NOS1 activates Nitric oxide.
Nitric oxide activates GUCY1A1.
GUCY1A1 activates 3',5'-Cyclic GMP.
3',5'-Cyclic GMP activates PRKG1/PRKG2.
PRKG1/PRKG2 activates CD38/BST1.
CD38/BST1 activates Cyclic ADP-ribose.
Cyclic ADP-ribose activates RYR3.
AQP5 changes state to AQP5.

Genes
AMY2B (124514768): alpha-amylase [K01176; EC 3.2.1.1]
CD38 (124520126): ADP-ribosyl cyclase 1 [K01242; EC 3.2.2.6, 2.4.99.20]
FXYD2 (124505287): sodium/potassium-transporting ATPase subunit gamma-like [K01538]
ATP1A3 (124511730): sodium/potassium-transporting ATPase subunit alpha-3 [K01539; EC 7.2.2.13]
ATP1A1 (124514655): sodium/potassium-transporting ATPase subunit alpha-1 isoform X1 [K01539; EC 7.2.2.13]
124521784: sodium/potassium-transporting ATPase subunit alpha-4 [K01539; EC 7.2.2.13]
124521786: sodium/potassium-transporting ATPase subunit alpha-2 [K01539; EC 7.2.2.13]
ATP1B1 (124510240): sodium/potassium-transporting ATPase subunit beta-1 [K01540]
ATP1B4 (124513979): protein ATP1B4 [K01540]
ATP1B2 (124519654): sodium/potassium-transporting ATPase subunit beta-2 [K01540]
ATP1B3 (124526389): sodium/potassium-transporting ATPase subunit beta-3-like [K01540]
124502502: calmodulin-like protein 3 [K02183]
124502628: calmodulin-like [K02183]
CALM2 (124503379): calmodulin-1 [K02183]
CALML4 (124508455): LOW QUALITY PROTEIN: calmodulin-like protein 4 [K02183]
CALM3 (124510996): calmodulin-1 [K02183]
CALM1 (124512578): calmodulin-1 [K02183]
CALML6 (124514424): LOW QUALITY PROTEIN: calmodulin-like protein 6 [K02183]
PRKCA (124513500): protein kinase C alpha type isoform X1 [K02677; EC 2.7.11.13]
CHRM3 (124518672): muscarinic acetylcholine receptor M3 [K04131]
ADRA1A (124520801): adrenergic receptor alpha-1A [K04135]
ADRA1B (124507100): adrenergic receptor alpha-1B [K04136]
ADRA1D (124504302): adrenergic receptor alpha-1D [K04137]
ADRB1 (124507154): adrenergic receptor beta-1 [K04141]
ADRB2 (124521571): adrenergic receptor beta-2 [K04142]
ADRB3 (124519993): adrenergic receptor beta-3 [K04143]
PRKACB (124514583): cAMP-dependent protein kinase catalytic subunit beta isoform X1 [K04345; EC 2.7.11.11]
PRKACA (124524048): cAMP-dependent protein kinase catalytic subunit alpha isoform X1 [K04345; EC 2.7.11.11]
GNAS (124503012): guanine nucleotide-binding protein G(s) subunit alpha [K04632]
124503255: guanine nucleotide-binding protein G(s) subunit alpha [K04632]
124528694: guanine nucleotide-binding protein G(q) subunit alpha [K04634]
KCNMA1 (124506931): potassium large conductance calcium-activated channel subfamily M alpha member 1 [K04936]
KCNN4 (124511054): potassium intermediate/small conductance calcium-activated channel subfamily N member 4 [K04945]
ITPR1 (124522957): inositol 1,4,5-triphosphate receptor type 1 [K04958]
ITPR2 (124501326): inositol 1,4,5-triphosphate receptor type 2 [K04959]
ITPR3 (124528059): inositol 1,4,5-triphosphate receptor type 3 [K04960]
RYR3 (124508737): ryanodine receptor 3 [K04963]
TRPV6 (124523954): transient receptor potential cation channel subfamily V member 6 [K04975]
SLC9A1 (124514790): sodium/hydrogen exchanger 1 [K05742]
ATP2B1 (124502099): P-type Ca2+ transporter type 2B [K05850; EC 7.2.2.10]
ATP2B4 (124510001): P-type Ca2+ transporter type 2B [K05850; EC 7.2.2.10]
ATP2B2 (124524355): P-type Ca2+ transporter type 2B [K05850; EC 7.2.2.10]
ATP2B3 (124525864): P-type Ca2+ transporter type 2B [K05850; EC 7.2.2.10]
PLCB4 (124503791): phosphatidylinositol phospholipase C, beta [K05858; EC 3.1.4.11]
PLCB1 (124503878): phosphatidylinositol phospholipase C, beta [K05858; EC 3.1.4.11]
PLCB3 (124505119): phosphatidylinositol phospholipase C, beta [K05858; EC 3.1.4.11]
PLCB2 (124508712): phosphatidylinositol phospholipase C, beta [K05858; EC 3.1.4.11]
PRKG1 (124518603): cGMP-dependent protein kinase 1 [K07376; EC 2.7.11.12]
ADCY1 (124524637): adenylate cyclase 1 [K08041; EC 4.6.1.1]
ADCY2 (124508049): adenylate cyclase 2 [K08042; EC 4.6.1.1]
ADCY3 (124503617): adenylate cyclase 3 [K08043; EC 4.6.1.1]
ADCY4 (124508863): adenylate cyclase 4 [K08044; EC 4.6.1.1]
ADCY5 (124526579): adenylate cyclase 5 [K08045; EC 4.6.1.1]
ADCY6 (124501854): adenylate cyclase 6 [K08046; EC 4.6.1.1]
ADCY7 (124511307): adenylate cyclase 7 [K08047; EC 4.6.1.1]
ADCY8 (124507481): adenylate cyclase 8 [K08048; EC 4.6.1.1]
ADCY9 (124517827): adenylate cyclase 9 [K08049; EC 4.6.1.1]
AQP5 (124502299): aquaporin-5 [K09867]
SLC12A2 (124515330): solute carrier family 12 (sodium/potassium/chloride transporter), member 2 [K10951]
GUCY1A1 (124520084): guanylate cyclase soluble subunit alpha-1 isoform X1 [K12318; EC 4.6.1.2]
LPO (124513277): lactoperoxidase [K12550; EC 1.11.1.7]
NOS1 (124518489): nitric-oxide synthase, brain [K13240; EC 1.14.13.39]
SLC4A2 (124523524): anion exchange protein 2 isoform X1 [K13855]
BEST2 (124524771): bestrophin-2 [K13879]
MUC5AC (124527529): LOW QUALITY PROTEIN: mucin-5AC-like [K13908]
124527530: mucin-5B-like [K13908]
CAMP (124523702): cathelicidin antimicrobial peptide-like [K13916]
BST1 (124521280): ADP-ribosyl cyclase 2 [K18152; EC 3.2.2.6, 2.4.99.20]
PRKG2 (124520837): cGMP-dependent protein kinase 2 isoform X1 [K19477; EC 2.7.11.12]
PRKCB (124517730): protein kinase C beta type isoform X1 [K19662; EC 2.7.11.13]
PRKCG (124527789): protein kinase C gamma type [K19663; EC 2.7.11.13]
